Purine metabolism in Thermotoga petrophila RKU-1
Subsystem of KBase model GCF_000016785.1, a genome-scale metabolic model of Thermotoga petrophila RKU-1. It holds 41 reactions and 26 genes.
The model file names no subsystems; reactions are grouped by the subsystem or pathway that their identifiers have in BiGG, VMH, KEGG or MetaCyc, so a group may be only a fragment of its pathway.

1. ATP:AMP phosphotransferase (rxn00097_c0), EC 2.7.4.3
   ATP + AMP + H+ ⇌ 2 ADP  (cytosol)
   Genes: TPET_RS06700
   KEGG R00127

2. 1-(5-Phospho-D-ribosyl)-5-amino-4-imidazolecarboxylate carboxy-lyase (rxn02938_c0), EC 4.1.1.21
   H+ + 5'-Phosphoribosyl-4-carboxy-5-aminoimidazole → CO2 + AIR  (cytosol)
   Genes: (TPET_RS02405 and TPET_RS02410) or TPET_RS02405 or TPET_RS02410
   KEGG R04209

3. 2-(Formamido)-N1-(5-phosphoribosyl)acetamidine cyclo-ligase (ADP-forming) (rxn02937_c0), EC 6.3.3.1
   ATP + 5'-Phosphoribosylformylglycinamidine ⇌ ADP + Phosphate + H+ + AIR  (cytosol)
   Genes: TPET_RS07775
   KEGG R04208

4. 2'-Deoxyguanosine 5'-monophosphate phosphohydrolase (rxn01445_c0), EC 3.1.3.5
   H2O + dGMP → Phosphate + Deoxyguanosine  (cytosol)
   Genes: TPET_RS04695
   KEGG R01968

5. dGTP triphosphohydrolase (rxn01352_c0), EC 3.1.5.1
   H2O + dGTP ⇌ Deoxyguanosine + Triphosphate  (cytosol)
   Genes: TPET_RS06350
   KEGG R01856

6. Deoxyguanosine:orthophosphate ribosyltransferase (rxn01446_c0), EC 2.4.2.1, 2.4.2.4
   Phosphate + Deoxyguanosine ⇌ Guanine + deoxyribose-1-phosphate  (cytosol)
   Genes: TPET_RS05250 and TPET_RS06085
   KEGG R01969

7. guanosine:phosphate alpha-D-ribosyltransferase (rxn01548_c0), EC 2.4.2.1, 2.4.2.15
   Phosphate + Guanosine ⇌ Guanine + Ribose 1-phosphate  (cytosol)
   Genes: TPET_RS05250 and TPET_RS06085
   KEGG R02147

8. GMP:diphosphate 5-phospho-alpha-D-ribosyltransferase (rxn00915_c0), EC 2.4.2.22, 2.4.2.7, 2.4.2.8
   PRPP + Guanine → PPi + H+ + GMP  (cytosol)
   Genes: TPET_RS03630
   KEGG R01229

9. Guanosine 5'-monophosphate phosphohydrolase (rxn00913_c0), EC 3.1.3.5
   H2O + GMP → Phosphate + Guanosine  (cytosol)
   Genes: TPET_RS04695
   KEGG R01227

10. ATP:GMP phosphotransferase (rxn00239_c0), EC 2.7.4.8
   ATP + H+ + GMP ⇌ ADP + GDP  (cytosol)
   Genes: TPET_RS05015
   KEGG R00332

11. inosine:phosphate alpha-D-ribosyltransferase (rxn01358_c0), EC 2.4.2.1, 2.4.2.15
   Phosphate + Inosine ⇌ HYXN + Ribose 1-phosphate  (cytosol)
   Genes: TPET_RS05250 and TPET_RS06085
   KEGG R01863

12. IMP:diphosphate phospho-D-ribosyltransferase (rxn00836_c0), EC 2.4.2.8
   PRPP + HYXN → PPi + H+ + IMP  (cytosol)
   Genes: TPET_RS03630
   KEGG R01132

13. IMP:L-aspartate ligase (GDP-forming) (rxn00838_c0), EC 6.3.4.4
   GTP + L-Aspartate + IMP → Phosphate + GDP + 2 H+ + Adenylosuccinate  (cytosol)
   Genes: TPET_RS08415
   KEGG R01135

14. N6-(1,2-dicarboxyethyl)AMP AMP-lyase (fumarate-forming) (rxn00800_c0), EC 4.3.2.2
   Adenylosuccinate ⇌ AMP + Fumarate  (cytosol)
   Genes: TPET_RS08420
   KEGG R01083

15. 1-(5'-Phosphoribosyl)-5-amino-4-(N-succinocarboxamide)-imidazole AMP-lyase (rxn03136_c0), EC 4.3.2.2
   SAICAR ⇌ H+ + Fumarate + AICAR  (cytosol)
   Genes: TPET_RS08420
   KEGG R04559

16. 10-Formyltetrahydrofolate:5'-phosphoribosyl-5-amino-4-imidazolecarboxamide formyltransferase (rxn03137_c0), EC 2.1.2.3
   10-Formyltetrahydrofolate + AICAR ⇌ Tetrahydrofolate + FAICAR  (cytosol)
   Genes: TPET_RS07785
   KEGG R04560

17. 10-Formyltetrahydrofolate:5'-phosphoribosylglycinamide formyltransferase (rxn03004_c0), EC 2.1.2.2
   10-Formyltetrahydrofolate + GAR ⇌ H+ + Tetrahydrofolate + N-Formyl-GAR  (cytosol)
   Genes: TPET_RS07790
   KEGG R04325

18. 5'-Phosphoribosylformylglycinamide:L-glutamine amido-ligase (ADP-forming) (rxn03084_c0), EC 6.3.5.3
   H2O + ATP + L-Glutamine + N-Formyl-GAR → ADP + Phosphate + L-Glutamate + H+ + 5'-Phosphoribosylformylglycinamidine  (cytosol)
   Genes: TPET_RS07810 and TPET_RS07800 and TPET_RS07805
   KEGG R04463

19. IMP 1,2-hydrolase (decyclizing) (rxn00832_c0), EC 2.1.2.3, 3.5.4.10
   H2O + IMP ⇌ FAICAR  (cytosol)
   Genes: TPET_RS07785
   KEGG R01127

20. Inosine 5'-monophosphate phosphohydrolase (rxn00831_c0), EC 3.1.3.5, 3.1.3.99
   H2O + IMP → Phosphate + Inosine  (cytosol)
   Genes: TPET_RS04695
   KEGG R01126

21. IMP:NAD+ oxidoreductase (rxn00834_c0), EC 1.1.1.205
   H2O + NAD + IMP ⇌ NADH + H+ + XMP  (cytosol)
   Genes: TPET_RS07345
   KEGG R01130

22. Xanthosine-5'-phosphate:L-glutamine amido-ligase (AMP-forming) (rxn00917_c0), EC 6.3.5.2
   H2O + ATP + L-Glutamine + XMP → PPi + AMP + L-Glutamate + 3 H+ + GMP  (cytosol)
   Genes: TPET_RS05625
   KEGG R01231

23. Xanthosine 5'-phosphate phosphohydrolase (rxn01961_c0), EC 3.1.3.5
   H2O + XMP → Phosphate + Xanthosine  (cytosol)
   Genes: TPET_RS04695
   KEGG R02719

24. Xanthosine:orthophosphate ribosyltransferase (rxn01649_c0), EC 2.4.2.-, 2.4.2.1
   Phosphate + Xanthosine ⇌ XAN + Ribose 1-phosphate  (cytosol)
   Genes: TPET_RS05250 and TPET_RS06085
   KEGG R02297

25. XMP:pyrophosphate phosphoribosyltransferase (rxn01544_c0), EC 2.4.2.22, 2.4.2.8
   PRPP + XAN → PPi + H+ + XMP  (cytosol)
   Genes: TPET_RS03630
   KEGG R02142

26. Adenosine:phosphate alpha-D-ribosyltransferase (rxn01138_c0), EC 2.4.2.1
   Phosphate + Adenosine ⇌ Adenine + Ribose 1-phosphate  (cytosol)
   Genes: TPET_RS05250 and TPET_RS06085
   KEGG R01561

27. AMP:diphosphate phospho-D-ribosyltransferase (rxn00139_c0), EC 2.4.2.7, 2.4.2.8
   PRPP + Adenine → PPi + AMP + H+  (cytosol)
   Genes: TPET_RS07150
   KEGG R00190

28. Deoxyadenosine:orthophosphate ribosyltransferase (rxn01859_c0), EC 2.4.2.1
   Phosphate + Deoxyadenosine ⇌ Adenine + deoxyribose-1-phosphate  (cytosol)
   Genes: TPET_RS05250 and TPET_RS06085
   KEGG R02557

29. Deoxyinosine:orthophosphate ribosyltransferase (rxn01985_c0), EC 2.4.2.1, 2.4.2.4
   Phosphate + Deoxyinosine ⇌ HYXN + deoxyribose-1-phosphate  (cytosol)
   Genes: TPET_RS05250 and TPET_RS06085
   KEGG R02748

30. 2'-Deoxyguanosine 5'-triphosphate:oxydized-thioredoxin 2'-oxidoreductase (rxn05234_c0), EC 1.17.4.2
   GTP + trdrd → H2O + dGTP + trdox  (cytosol)
   Genes: TPET_RS02720
   KEGG R02020

31. rxn04457 (rxn04457_c0)
   5-Hydroxy-2-oxo-4-ureido-2,5-dihydro-1H-imidazole-5-carboxylate → CO2 + (R)-Allantoin  (cytosol)
   KEGG R06605

32. 5-phosphoribosylamine:diphosphate phospho-alpha-D-ribosyltransferase (glutamate-amidating) (rxn00790_c0), EC 2.4.2.14
   H2O + L-Glutamine + PRPP → PPi + L-Glutamate + H+ + 5-Phosphoribosylamine  (cytosol)
   Genes: TPET_RS07795
   KEGG R01072

33. 5-Phospho-D-ribosylamine:glycine ligase (ADP-forming) (rxn02895_c0), EC 6.3.4.13
   ATP + Glycine + 5-Phosphoribosylamine → ADP + Phosphate + H+ + GAR  (cytosol)
   Genes: TPET_RS07780
   KEGG R04144

34. Adenosine 5'-monophosphate phosphohydrolase (rxn00132_c0), EC 3.1.3.5
   H2O + AMP → Phosphate + Adenosine  (cytosol)
   Genes: TPET_RS04695
   KEGG R00183

35. ATP:(d)GMP phosphotransferase (rxn01509_c0), EC 2.7.4.12, 2.7.4.8
   ATP + H+ + dGMP ⇌ ADP + dGDP  (cytosol)
   Genes: TPET_RS05015
   KEGG R02090

36. 1-(5-Phosphoribosyl)-5-amino-4-carboxyimidazole:L-aspartate ligase (ADP-forming) (rxn03147_c0), EC 6.3.2.6
   ATP + L-Aspartate + 5'-Phosphoribosyl-4-carboxy-5-aminoimidazole → ADP + Phosphate + H+ + SAICAR  (cytosol)
   Genes: TPET_RS07815
   KEGG R04591

37. ADPribose ribophosphohydrolase (rxn00775_c0), EC 3.6.1.-, 3.6.1.13, 3.6.1.21
   H2O + ADPribose → AMP + 2 H+ + ribose-5-phosphate  (cytosol)
   Genes: TPET_RS08040
   KEGG R01054_C00117xC03736

38. ATP:GTP 3'-diphosphotransferase (rxn00303_c0), EC 2.7.6.5
   ATP + GTP ⇌ AMP + 2 H+ + Guanosine 5'-triphosphate,3'-diphosphate  (cytosol)
   Genes: TPET_RS01010
   KEGG R00429

39. ATP:dAMP phosphotransferase (rxn01127_c0), EC 2.7.4.11, 2.7.4.3
   ATP + H+ + dAMP ⇌ ADP + dADP  (cytosol)
   Genes: TPET_RS06700
   KEGG R01547

40. 2'-Deoxyadenosine 5'-monophosphate phosphohydrolase (rxn01507_c0), EC 3.1.3.5
   H2O + dAMP → Phosphate + Deoxyadenosine  (cytosol)
   Genes: TPET_RS04695
   KEGG R02088

41. 2'-Deoxyadenosine 5'-triphosphate:oxydized-thioredoxin 2'-oxidoreductase (rxn05232_c0), EC 1.17.4.2
   ATP + trdrd → H2O + dATP + trdox  (cytosol)
   Genes: TPET_RS02720
   KEGG R02014